A KEGG organism pathway
Organism: Lysobacter antibioticus ATCC 29479 (Prokaryotes > Bacteria > other Gammaproteobacteria > Lysobacter)
Genes are placed on KEGG's reference pathway by orthology. The organism may not use every step.

## Reaction sequence 1
1) UDP => dUDP. dUDP + Thioredoxin disulfide + H2O <=> Thioredoxin + UDP (R02018, EC 1.17.4.1). Catalysed by ribonucleoside-diphosphate reductase alpha chain: GLA29479_4771, GLA29479_3052; ribonucleoside-diphosphate reductase beta chain: GLA29479_4772.
2) dUDP <=> dUTP. ATP + dUDP <=> ADP + dUTP (R02331, EC 2.7.4.6). Catalysed by nucleoside-diphosphate kinase: ndk (GLA29479_2801).
3) dUTP => dUMP. dUTP + H2O <=> dUMP + Diphosphate (R02100, EC 3.6.1.23). Catalysed by dUTP diphosphatase: dut (GLA29479_4450).
4) dUMP => dTMP. dUMP + 5,10-Methylenetetrahydrofolate <=> Dihydrofolate + dTMP (R02101, EC 2.1.1.45). Catalysed by thymidylate synthase: thyA (GLA29479_4959).
5) dTMP => dTDP. ATP + dTMP <=> ADP + dTDP (R02094, EC 2.7.4.9). Catalysed by dTMP kinase: tmk (GLA29479_4894).
6) dTDP <=> dTTP. ATP + dTDP <=> ADP + dTTP (R02093, EC 2.7.4.6). Catalysed by nucleoside-diphosphate kinase: ndk.

## Reaction sequence 2
1) UMP <=> UDP. ATP + UMP <=> ADP + UDP (R00158, EC 2.7.4.22). Catalysed by uridylate kinase: pyrH (GLA29479_1584).
2) UDP <=> UTP. ATP + UDP <=> ADP + UTP (R00156, EC 2.7.4.6). Catalysed by nucleoside-diphosphate kinase: ndk.
3) UTP => CTP. ATP + UTP + Ammonia <=> ADP + Orthophosphate + CTP (R00571, EC 6.3.4.2). Catalysed by CTP synthase: pyrG (GLA29479_868). Alternatively: ATP + UTP + L-Glutamine + H2O <=> ADP + Orthophosphate + CTP + L-Glutamate (R00573, EC 6.3.4.2). Catalysed by CTP synthase: pyrG.
4) CTP <=> CDP. ATP + CDP <=> ADP + CTP (R00570, EC 2.7.4.6). Catalysed by nucleoside-diphosphate kinase: ndk.

## Reaction sequence 3
1) ADP => dADP. dADP + Thioredoxin disulfide + H2O <=> Thioredoxin + ADP (R02017, EC 1.17.4.1). Catalysed by ribonucleoside-diphosphate reductase alpha chain: GLA29479_4771, GLA29479_3052; ribonucleoside-diphosphate reductase beta chain: GLA29479_4772.
2) dADP => dATP. ATP + dADP <=> ADP + dATP (R01137, EC 2.7.4.6). Catalysed by nucleoside-diphosphate kinase: ndk.
3) New starting compound: GDP => dGDP. dGDP + Thioredoxin disulfide + H2O <=> GDP + Thioredoxin (R02019, EC 1.17.4.1). Catalysed by ribonucleoside-diphosphate reductase alpha chain: GLA29479_4771, GLA29479_3052; ribonucleoside-diphosphate reductase beta chain: GLA29479_4772.
4) dGDP => dGTP. ATP + dGDP <=> ADP + dGTP (R01857, EC 2.7.4.6). Catalysed by nucleoside-diphosphate kinase: ndk.
5) New starting compound: CDP => dCDP. dCDP + Thioredoxin disulfide + H2O <=> Thioredoxin + CDP (R02024, EC 1.17.4.1). Catalysed by ribonucleoside-diphosphate reductase alpha chain: GLA29479_4771, GLA29479_3052; ribonucleoside-diphosphate reductase beta chain: GLA29479_4772.
6) dCDP <=> dCTP. ATP + dCDP <=> ADP + dCTP (R02326, EC 2.7.4.6). Catalysed by nucleoside-diphosphate kinase: ndk.
7) New starting compound: UDP => dUDP. Reaction R02018 (GLA29479_4771, GLA29479_3052, GLA29479_4772), as in step 1 of reaction sequence 1.
8) dUDP <=> dUTP. Reaction R02331 (ndk), as in step 2 of reaction sequence 1.

## Reaction sequence 4
1) L-Glutamine => Carbamoyl phosphate. 2 ATP + L-Glutamine + HCO3- + H2O <=> 2 ADP + Orthophosphate + L-Glutamate + Carbamoyl phosphate (R00575, EC 6.3.5.5). Catalysed by carbamoyl-phosphate synthase large subunit: carB (GLA29479_1773); carbamoyl-phosphate synthase small subunit: carA (GLA29479_1771).
2) Carbamoyl phosphate => N-Carbamoyl-L-aspartate. Carbamoyl phosphate + L-Aspartate <=> Orthophosphate + N-Carbamoyl-L-aspartate (R01397, EC 2.1.3.2). Catalysed by aspartate carbamoyltransferase catalytic subunit: pyrB (GLA29479_723).
3) N-Carbamoyl-L-aspartate <=> (S)-Dihydroorotate. (S)-Dihydroorotate + H2O <=> N-Carbamoyl-L-aspartate (R01993, EC 3.5.2.3). Catalysed by dihydroorotase: pyrC (GLA29479_4824).
4) (S)-Dihydroorotate <=> Orotate. (S)-Dihydroorotate + Quinone <=> Orotate + Hydroquinone (R01868, EC 1.3.5.2). Catalysed by dihydroorotate dehydrogenase: pyrD (GLA29479_4625).
5) Orotate + 5-Phospho-alpha-D-ribose 1-diphosphate <=> Orotidine 5'-phosphate. Orotidine 5'-phosphate + Diphosphate <=> Orotate + 5-Phospho-alpha-D-ribose 1-diphosphate (R01870, EC 2.4.2.10). Catalysed by orotate phosphoribosyltransferase: pyrE (GLA29479_4453).
6) Orotidine 5'-phosphate => UMP. Orotidine 5'-phosphate <=> UMP + CO2 (R00965, EC 4.1.1.23). Catalysed by orotidine-5'-phosphate decarboxylase: pyrF (GLA29479_4295).

## Further reactions
3-Oxopropanoate => 3-Hydroxypropanoate. 3-Hydroxypropanoate + NADP+ <=> 3-Oxopropanoate + NADPH + H+ (R09289, EC 1.1.1.-). Catalysed by 3-hydroxypropanoate dehydrogenase: rutE (GLA29479_3492).
Uracil => UMP. UMP + Diphosphate <=> Uracil + 5-Phospho-alpha-D-ribose 1-diphosphate (R00966, EC 2.4.2.9). Catalysed by uracil phosphoribosyltransferase: upp (GLA29479_3234).
UMP => Uridine. UMP + H2O <=> Uridine + Orthophosphate (R00963, EC 3.1.3.5). Catalysed by 5'-nucleotidase: GLA29479_1109; 5'/3'-nucleotidase: surE (GLA29479_856).
UMP => Uracil. UMP + H2O <=> Uracil + D-Ribose 5-phosphate (R12955, EC 3.2.2.10). Catalysed by pyrimidine/purine-5'-nucleotide nucleosidase: GLA29479_4269.
dUMP => dUDP. ATP + dUMP <=> ADP + dUDP (R02098, EC 2.7.4.9). Catalysed by dTMP kinase: tmk.
dUMP => Deoxyuridine. dUMP + H2O <=> Deoxyuridine + Orthophosphate (R02102, EC 3.1.3.5). Catalysed by 5'-nucleotidase: GLA29479_1109; 5'/3'-nucleotidase: surE.
Deoxyuridine => dUMP. ATP + Deoxyuridine <=> ADP + dUMP (R02099, EC 2.7.1.21). Catalysed by thymidine kinase: GLA29479_1258.
dTMP => Thymidine. dTMP + H2O <=> Thymidine + Orthophosphate (R01569, EC 3.1.3.5). Catalysed by 5'-nucleotidase: GLA29479_1109; 5'/3'-nucleotidase: surE.
Thymidine => dTMP. ATP + Thymidine <=> ADP + dTMP (R01567, EC 2.7.1.21). Catalysed by thymidine kinase: GLA29479_1258.
dTMP => Thymine. dTMP + H2O <=> Thymine + 2-Deoxy-D-ribose 1-phosphate (R12956, EC 3.2.2.10). Catalysed by pyrimidine/purine-5'-nucleotide nucleosidase: GLA29479_4269.
dTTP => dTMP. dTTP + H2O <=> dTMP + Diphosphate (R11323, EC 3.6.1.9, 3.6.1.-). Catalysed by nucleoside triphosphate diphosphatase: mazG (GLA29479_4678); nucleoside triphosphate pyrophosphatase: maf (GLA29479_4545).
UTP => UMP. UTP + H2O <=> UMP + Diphosphate (R00662, EC 3.6.1.9, 3.6.1.-). Catalysed by nucleoside triphosphate diphosphatase: mazG; nucleoside triphosphate pyrophosphatase: maf; UTP pyrophosphatase: GLA29479_117.
CTP => CMP. CTP + H2O <=> CMP + Diphosphate (R00515, EC 3.6.1.9, 3.6.1.-). Catalysed by nucleoside triphosphate diphosphatase: mazG; nucleoside triphosphate pyrophosphatase: maf.
CMP => Cytosine. CMP + H2O <=> Cytosine + D-Ribose 5-phosphate (R00510, EC 3.2.2.10). Catalysed by pyrimidine/purine-5'-nucleotide nucleosidase: GLA29479_4269.
Cytosine => Uracil. Cytosine + H2O <=> Uracil + Ammonia (R00974, EC 3.5.4.1). Catalysed by cytosine/creatinine deaminase: GLA29479_4932.
CMP => Cytidine. CMP + H2O <=> Cytidine + Orthophosphate (R00511, EC 3.1.3.5). Catalysed by 5'-nucleotidase: GLA29479_1109; 5'/3'-nucleotidase: surE.
CMP <=> CDP. ATP + CMP <=> ADP + CDP (R00512, EC 2.7.4.25). Catalysed by CMP/dCMP kinase: cmk (GLA29479_2817).
dCMP => Deoxycytidine. dCMP + H2O <=> Deoxycytidine + Orthophosphate (R01664, EC 3.1.3.5). Catalysed by 5'-nucleotidase: GLA29479_1109; 5'/3'-nucleotidase: surE.
dCMP <=> dCDP. ATP + dCMP <=> ADP + dCDP (R01665, EC 2.7.4.25). Catalysed by CMP/dCMP kinase: cmk.
2'-Deoxy-5-hydroxymethylcytidine-5'-diphosphate => 2'-Deoxy-5-hydroxymethylcytidine-5'-triphosphate. 2'-Deoxy-5-hydroxymethylcytidine-5'-diphosphate + ATP <=> 2'-Deoxy-5-hydroxymethylcytidine-5'-triphosphate + ADP (R00139, EC 2.7.4.6). Catalysed by nucleoside-diphosphate kinase: ndk.
dCTP => dUTP. dCTP + H2O <=> dUTP + Ammonia (R02325, EC 3.5.4.13). Catalysed by dCTP deaminase: dcd (GLA29479_1423).
5-Methylcytosine => Thymine. 5-Methylcytosine + H2O <=> Thymine + Ammonia (R01411, EC 3.5.4.1). Catalysed by cytosine/creatinine deaminase: GLA29479_4932.
3'-UMP => Uridine. 3'-UMP + H2O <=> Uridine + Orthophosphate (R01877, EC 3.1.3.6). Catalysed by 5'/3'-nucleotidase: surE.
3'-CMP => Cytidine. 3'-CMP + H2O <=> Cytidine + Orthophosphate (R02370, EC 3.1.3.6). Catalysed by 5'/3'-nucleotidase: surE.

## Compounds on the reference map, across all species
UDP; DNA; RNA; CMP; CTP; L-Glutamine; UTP; Urea; beta-Alanine; UMP; Uracil; CDP; 5-Phospho-alpha-D-ribose 1-diphosphate; Carbamoyl phosphate; Thymine; Thymidine; 3-Oxopropanoate; dCMP; Orotate; Uridine; (S)-Dihydroorotate; dTDP; dTMP; dUMP; Cytosine; Malonate; 5,6-Dihydrouracil; N-Carbamoyl-L-aspartate; dCTP; dTTP; dUTP; Cytidine; Deoxyuridine; 2-Deoxy-D-ribose 1-phosphate; dCDP; Barbiturate; Deoxycytidine; 3',5'-Cyclic CMP; 3-Hydroxypropanoate; Orotidine 5'-phosphate; Pseudouridine 5'-phosphate; (R)-3-Amino-2-methylpropanoate; dUDP; 3'-UMP; Carbamate; Pseudouridine; Methylmalonate; 2',3'-Cyclic CMP; 2',3'-Cyclic UMP; 5-Methylcytosine; 3-Ureidopropionate; 5-Hydroxymethyldeoxycytidylate; 5-Methylbarbiturate; 3'-CMP; P1,P4-Bis(5'-uridyl) tetraphosphate; 2'-Deoxy-5-hydroxymethylcytidine-5'-diphosphate; 2'-Deoxy-5-hydroxymethylcytidine-5'-triphosphate; 3-Oxo-3-ureidopropanoate; (Z)-3-Ureidoacrylate peracid; (Z)-3-Peroxyaminoacrylate; Aminoacrylate; Ureidoacrylate; 3-Oxo-3-ureidoisobutyrate; (R)-5,6-Dihydrothymine; (R)-3-Ureidoisobutyrate; 3',5'-Cyclic UMP

This pathway is Pyrimidine metabolism - Lysobacter antibioticus ATCC 29479.
KEGG pathway laq00240
Class: Metabolism > Nucleotide metabolism

## Modules complete in this genome
Pyrimidine ribonucleotide biosynthesis, UMP => UDP/UTP,CDP/CTP (M00052)
Deoxyribonucleotide biosynthesis, ADP/GDP/CDP/UDP => dATP/dGTP/dCTP/dUTP (M00053)
Pyrimidine deoxyribonucleotide biosynthesis, UDP => dTTP (M00938)

## Related pathways
Pentose phosphate pathway; Arginine biosynthesis; Alanine, aspartate and glutamate metabolism; Valine, leucine and isoleucine degradation; beta-Alanine metabolism
